# Cell cycle organisation > mitosis and meiosis > meiotic recombination > meiotic double strand break processing > MRE11-RAD50-NBS1 (MRN) complex > component MRE11

Organism: Aegilops tauschii
Source: MapMan bin assignment (PLAZA 5.0)

Genes assigned to this bin (1):
- AET2Gv21167500

Identifier: 13.3.5.3.1.1
Parent bin: Cell cycle organisation > mitosis and meiosis > meiotic recombination > meiotic double strand break processing > MRE11-RAD50-NBS1 (MRN) complex
